Pyruvate fermentation in Xenorhabdus khoisanae

Class: Fermentation. Proteins placed by automatic annotation (unreviewed entries).

Sub-pathway: formate from pyruvate
Step 1 of 1: formate C-acetyltransferase (EC 2.3.1.54). Genes: AB204_03290 (A0A0J5FWG0)
  formate + acetyl-CoA = pyruvate + CoA [RHEA:11844]
